L-rhamnose degradation in Liquorilactobacillus nagelii

Class: Carbohydrate degradation. Proteins placed by automatic annotation (unreviewed entries).

Sub-pathway: glycerone phosphate from L-rhamnose
Step 1 of 3: L-rhamnose isomerase (EC 5.3.1.14). Genes: rhaA (BSQ50_09690, A0A3S6QX54)
  L-rhamnopyranose = L-rhamnulose [RHEA:23160]
Step 2 of 3: rhamnulokinase (EC 2.7.1.5). Genes: rhaB (BSQ50_09700, A0A3Q8D0Z8)
  L-rhamnulose + ATP = L-rhamnulose 1-phosphate + ADP + H(+) [RHEA:20117]
Step 3 of 3: rhamnulose-1-phosphate aldolase (EC 4.1.2.19). Genes: rhaD (BSQ50_09685, A0A3S6QXM5)
  L-rhamnulose 1-phosphate = (S)-lactaldehyde + dihydroxyacetone phosphate [RHEA:19689]
